Selenocysteinyl-tRNA(Sec) biosynthesis in Candidozyma duobushaemuli

Class: Aminoacyl-tRNA biosynthesis. Proteins placed by automatic annotation (unreviewed entries).

Other members. Genes: CXQ87_002416 (A0A2V1A8J0), CXQ87_003814 (A0A2V1AEI8)
